Pathway: Lysosome - Xanthomonas euvesicatoria pv. citrumelo F1
KEGG pathway xax04142
Organism: Xanthomonas euvesicatoria pv. citrumelo F1 (Prokaryotes > Bacteria > other Gammaproteobacteria > Xanthomonas)
Derived from the reference map by orthology, which does not show that the pathway is active here.
Class: Cellular Processes > Transport and catabolism

[Genes]
  XACM_1146: O-glycosyl hydrolase [K01201; EC 3.2.1.45]
  XACM_1289: Alpha-L-fucosidase [K01206; EC 3.2.1.51]
  fucA1 (XACM_2993): alpha-L-fucosidase [K01206; EC 3.2.1.51]
  nahA (XACM_2995): beta-hexosaminidase [K12373; EC 3.2.1.52]
  manB (XACM_2996): beta-mannosidase [K01192; EC 3.2.1.25]
  XACM_3822: hypothetical protein [K01197; EC 3.2.1.35]
  XACM_3009: asparaginase [K01444; EC 3.5.1.26]
